N-acetylneuraminate metabolism in Planomonospora parontospora subsp. sphaerica

Class: Amino-sugar metabolism. Proteins placed by automatic annotation (unreviewed entries).

Member: N-acylneuraminate cytidylyltransferase (EC 2.7.7.43). Genes: PS9374_00146 (A0A171B030)
  an N-acylneuraminate + CTP = a CMP-N-acyl-beta-neuraminate + diphosphate [RHEA:11344]
